Organism: Paenibacillus whitsoniae. Proteins placed by automatic annotation (unreviewed entries).

Sub-pathway: 1-deoxy-D-xylulose 5-phosphate from D-glyceraldehyde 3-phosphate and pyruvate
Step 1 of 1: 1-deoxy-D-xylulose-5-phosphate synthase (EC 2.2.1.7). Genes: dxs (EJQ19_10665, A0A430JF75)
  D-glyceraldehyde 3-phosphate + pyruvate + H(+) = 1-deoxy-D-xylulose 5-phosphate + CO2 [RHEA:12605]

Pathway: 1-deoxy-D-xylulose 5-phosphate biosynthesis (metabolic intermediate biosynthesis) in Paenibacillus whitsoniae.
